# Biotin metabolism - Sulfurimonas paralvinellae
KEGG pathway spal00780
Organism: Sulfurimonas paralvinellae (Prokaryotes > Bacteria > Campylobacterota > Sulfurimonas)
The steps and any description are KEGG's general ones. This genome's genes are matched to them by orthology.
Class: Metabolism > Metabolism of cofactors and vitamins

Biotin (vitamin H or vitamin B7) is the essential cofactor of biotin-dependent carboxylases, such as pyruvate carboxylase and acetyl-CoA carboxylase. Mammals cannot synthesize biotin, while in bacteria, fungi, and plants it is synthesized from pimelate thioester through different pathways. In E. coli and many organisms, pimelate thioester is derived from malonyl-ACP. The pathway starts with the methylation to malonyl-ACP methyl ester, followed by the fatty acid chain elongation cycle to form pimeloyl-ACP methyl ester, which is then demethylated to form pimeloyl-ACP. Pimeloyl-ACP is converted to biotin through the final four steps in the biotin bicyclic ring assembly, which are conserved among biotin-producing organisms. In B. subtilis, biotin is derived from pimeloyl-ACP formed by oxidative cleavage of long-chain acyl-ACPs. Some bacteria synthesize biotin from pimeloyl-CoA derived from pimelate. Biotin is covalently attached to biotin-dependent carboxylase by biotin protein ligase, also known as holocarboxylase synthase in mammals, to form an active holocarboxylase. After degradation of the biotinylated carboxylase into biocytin, it is further degraded by biotinidase to release free biotin, which is recycled in holocarboxylase synthesis. Biotin is catabolized by beta-oxidation of the valeric acid side chain or oxidation of sulfur in the heterocyclic ring.

Biotin biosynthesis, pimeloyl-ACP/CoA => biotin (module M00123, complete in this genome):
Step 1: Pimeloyl-[acyl-carrier protein] => 8-Amino-7-oxononanoate. Pimeloyl-[acyl-carrier protein] + L-Alanine <=> 8-Amino-7-oxononanoate + Acyl-carrier protein + CO2 (R10124, EC 2.3.1.47). Catalysed by 8-amino-7-oxononanoate synthase: FM071_08930.
Step 2: New starting compound: Pimeloyl-CoA => 8-Amino-7-oxononanoate. Pimeloyl-CoA + L-Alanine <=> 8-Amino-7-oxononanoate + CoA + CO2 (R03210, EC 2.3.1.47). Catalysed by 8-amino-7-oxononanoate synthase: FM071_08930.
Step 3: 8-Amino-7-oxononanoate => 7,8-Diaminononanoate. S-Adenosyl-L-methionine + 8-Amino-7-oxononanoate <=> S-Adenosyl-4-methylthio-2-oxobutanoate + 7,8-Diaminononanoate (R03231, EC 2.6.1.62). Catalysed by adenosylmethionine---8-amino-7-oxononanoate aminotransferase: FM071_06645.
Step 4: 7,8-Diaminononanoate => Dethiobiotin. ATP + 7,8-Diaminononanoate + CO2 <=> ADP + Orthophosphate + Dethiobiotin (R03182, EC 6.3.3.3). Catalysed by dethiobiotin synthetase: bioD (FM071_07930).
Step 5: Dethiobiotin => Biotin. Dethiobiotin + Sulfur donor + 2 S-Adenosyl-L-methionine + 2 e- + 2 H+ <=> Biotin + 2 L-Methionine + 2 5'-Deoxyadenosine (R01078, EC 2.8.1.6). Catalysed by biotin synthase: FM071_00595.

Pimeloyl-ACP biosynthesis, BioC-BioH pathway, malonyl-ACP => pimeloyl-ACP (module M00572, partly present):
Step 1: Malonyl-[acyl-carrier protein] => Malonyl-[acp] methyl ester. S-Adenosyl-L-methionine + Malonyl-[acyl-carrier protein] <=> S-Adenosyl-L-homocysteine + Malonyl-[acp] methyl ester (R09543, EC 2.1.1.197). Catalysed by malonyl-CoA O-methyltransferase: FM071_10200.
Step 2: Malonyl-[acp] methyl ester => 3-Ketoglutaryl-[acp] methyl ester. Malonyl-[acp] methyl ester + Malonyl-[acyl-carrier protein] <=> 3-Ketoglutaryl-[acp] methyl ester + CO2 + Acyl-carrier protein (R10115, EC 2.3.1.179). Catalysed by 3-oxoacyl-[acyl-carrier-protein] synthase II: FM071_02090.
Step 3: 3-Ketoglutaryl-[acp] methyl ester => 3-Hydroxyglutaryl-[acp] methyl ester. 3-Ketoglutaryl-[acp] methyl ester + NADPH + H+ <=> 3-Hydroxyglutaryl-[acp] methyl ester + NADP+ (R10116, EC 1.1.1.100). Catalysed by 3-oxoacyl-[acyl-carrier protein] reductase: fabG (FM071_02080).
Step 4: 3-Hydroxyglutaryl-[acp] methyl ester => Enoylglutaryl-[acp] methyl ester. 3-Hydroxyglutaryl-[acp] methyl ester <=> Enoylglutaryl-[acp] methyl ester + H2O (R10117, EC 4.2.1.59). Catalysed by 3-hydroxyacyl-[acyl-carrier-protein] dehydratase: fabZ (FM071_07010).
Step 5: Enoylglutaryl-[acp] methyl ester => Glutaryl-[acp] methyl ester. Enoylglutaryl-[acp] methyl ester + NADPH + H+ <=> Glutaryl-[acp] methyl ester + NADP+ (R10118, EC 1.3.1.10). Catalysed by enoyl-[acyl-carrier protein] reductase I: fabI (FM071_01930).
Step 6: Glutaryl-[acp] methyl ester => 3-Ketopimeloyl-[acp] methyl ester. Glutaryl-[acp] methyl ester + Malonyl-[acyl-carrier protein] <=> 3-Ketopimeloyl-[acp] methyl ester + CO2 + Acyl-carrier protein (R10119, EC 2.3.1.179). Catalysed by 3-oxoacyl-[acyl-carrier-protein] synthase II: FM071_02090.
Step 7: 3-Ketopimeloyl-[acp] methyl ester => 3-Hydroxypimeloyl-[acp] methyl ester. 3-Ketopimeloyl-[acp] methyl ester + NADPH + H+ <=> 3-Hydroxypimeloyl-[acp] methyl ester + NADP+ (R10120, EC 1.1.1.100). Catalysed by 3-oxoacyl-[acyl-carrier protein] reductase: fabG.
Step 8: 3-Hydroxypimeloyl-[acp] methyl ester => Enoylpimeloyl-[acp] methyl ester. 3-Hydroxypimeloyl-[acp] methyl ester <=> Enoylpimeloyl-[acp] methyl ester + H2O (R10121, EC 4.2.1.59). Catalysed by 3-hydroxyacyl-[acyl-carrier-protein] dehydratase: fabZ.
Step 9: Enoylpimeloyl-[acp] methyl ester => Pimeloyl-[acyl-carrier protein] methyl ester. Enoylpimeloyl-[acp] methyl ester + NADPH + H+ <=> Pimeloyl-[acyl-carrier protein] methyl ester + NADP+ (R10122, EC 1.3.1.10). Catalysed by enoyl-[acyl-carrier protein] reductase I: fabI.
Step 10: Pimeloyl-[acyl-carrier protein] methyl ester => Pimeloyl-[acyl-carrier protein]. Reaction R09725. No gene is listed for this step.

Further reactions:
8-Amino-7-(carboxyamino)nonanoate => Dethiobiotin. 8-Amino-7-(carboxyamino)nonanoate + ATP <=> Dethiobiotin + ADP + Orthophosphate (R12934, EC 6.3.3.3). Catalysed by dethiobiotin synthetase: bioD.
Biotin => Biotinyl-5'-AMP. ATP + Biotin <=> Diphosphate + Biotinyl-5'-AMP (R01074, EC 6.3.4.15). Catalysed by BirA family transcriptional regulator, biotin operon repressor / biotin---[acetyl-CoA-carboxylase] ligase: FM071_03175.
Biotinyl-5'-AMP => Holo-[carboxylase]. Biotinyl-5'-AMP + Apo-[carboxylase] <=> AMP + Holo-[carboxylase] (R05145, EC 6.3.4.15). Catalysed by BirA family transcriptional regulator, biotin operon repressor / biotin---[acetyl-CoA-carboxylase] ligase: FM071_03175.

Modules complete in this genome:
Biotin biosynthesis, pimeloyl-ACP/CoA => biotin (M00123)
